Transport reactions in the metabolic network rhea_MAIZE of Zea mays (Maize)

- H(+) (translocated) [generic compartment 1] + K(+) [generic compartment 2] <=> H(+) (translocated) [generic compartment 2] + K(+) [generic compartment 1]. Genes: cemA
- quinol--cytochrome-c reductase: 2 Fe(II)-[cytochrome c] [generic compartment 1] + a quinone [generic compartment 2] <=> 2 Fe(III)-[cytochrome c] [generic compartment 1] + a quinol [generic compartment 2]. Genes: UCRI_MAIZE. EC 7.1.1.8
- nucleoside-diphosphate kinase: ADP [generic compartment 1] + ATP [generic compartment 2] <=> ADP [generic compartment 2] + ATP [generic compartment 1]. Genes: LOC542386 or LOC542389. EC 2.7.4.6
